Organism: Blastococcus mobilis. Proteins placed by automatic annotation (unreviewed entries).

Other members. Genes: SAMN06272737_104125 (A0A238VQQ6), SAMN06272737_14117 (A0A239ABK9)

Pathway: phospholipid metabolism (lipid metabolism) in Blastococcus mobilis.
